Isopentenyl diphosphate biosynthesis via DXP pathway in Qipengyuania aquimaris

Class: Isoprenoid biosynthesis. Proteins placed by automatic annotation (unreviewed entries).

Sub-pathway: isopentenyl diphosphate from 1-deoxy-D-xylulose 5-phosphate
Step 1 of 6: 1-deoxy-D-xylulose-5-phosphate reductoisomerase (EC 1.1.1.267). Genes: dxr (GRI34_06455, A0A6I4TJ45)
  2-C-methyl-D-erythritol 4-phosphate + NADP(+) = 1-deoxy-D-xylulose 5-phosphate + NADPH + H(+) [RHEA:13717]
Step 3 of 6: 4-(cytidine 5'-diphospho)-2-C-methyl-D-erythritol kinase (EC 2.7.1.148). Genes: ispE (GRI34_04035, A0A6I4TLZ4)
  4-CDP-2-C-methyl-D-erythritol + ATP = 4-CDP-2-C-methyl-D-erythritol 2-phosphate + ADP + H(+) [RHEA:18437]
Step 4 of 6: 2-C-methyl-D-erythritol 2,4-cyclodiphosphate synthase (EC 4.6.1.12); 2-C-methyl-D-erythritol 4-phosphate cytidylyltransferase (EC 2.7.7.60). Genes: ispDF (GRI34_04610, A0A6I4TI15)
  4-CDP-2-C-methyl-D-erythritol 2-phosphate = 2-C-methyl-D-erythritol 2,4-cyclic diphosphate + CMP [RHEA:23864]
  2-C-methyl-D-erythritol 4-phosphate + CTP + H(+) = 4-CDP-2-C-methyl-D-erythritol + diphosphate [RHEA:13429]
Step 5 of 6: (E)-4-hydroxy-3-methylbut-2-enyl-diphosphate synthase (flavodoxin) (EC 1.17.7.3). Genes: ispG (GRI34_12360, A0A6I4TQ71)
  (2E)-4-hydroxy-3-methylbut-2-enyl diphosphate + oxidized [flavodoxin] + H2O + 2 H(+) = 2-C-methyl-D-erythritol 2,4-cyclic diphosphate + reduced [flavodoxin] [RHEA:43604]
Step 6 of 6: 4-hydroxy-3-methylbut-2-enyl diphosphate reductase (EC 1.17.7.4). Genes: ispH (GRI34_07630, A0A6I4TLZ6)
  isopentenyl diphosphate + 2 oxidized [2Fe-2S]-[ferredoxin] + H2O = (2E)-4-hydroxy-3-methylbut-2-enyl diphosphate + 2 reduced [2Fe-2S]-[ferredoxin] + 2 H(+) [RHEA:24488]
  dimethylallyl diphosphate + 2 oxidized [2Fe-2S]-[ferredoxin] + H2O = (2E)-4-hydroxy-3-methylbut-2-enyl diphosphate + 2 reduced [2Fe-2S]-[ferredoxin] + 2 H(+) [RHEA:24825]
